L-kynurenine degradation in Saccharopolyspora gloriosae

Class: Amino-acid degradation. Proteins placed by automatic annotation (unreviewed entries).

Sub-pathway: L-alanine and anthranilate from L-kynurenine
Step 1 of 1: kynureninase (EC 3.7.1.3). Genes: kynU (BJ969_001119, A0A840NAY4)
  3-hydroxy-L-kynurenine + H2O = 3-hydroxyanthranilate + L-alanine + H(+) [RHEA:25143]
  L-kynurenine + H2O = anthranilate + L-alanine + H(+) [RHEA:16813]
